Organism: Marinobacterium lutimaris. Proteins placed by automatic annotation (unreviewed entries).

Sub-pathway: iminoaspartate from L-aspartate (oxidase route)
Step 1 of 1: L-aspartate oxidase (EC 1.4.3.16). Genes: SAMN05444390_103544 (A0A1H6CJF1)
  L-aspartate + O2 = iminosuccinate + H2O2 [RHEA:25876]

Sub-pathway: nicotinate D-ribonucleotide from quinolinate
Step 1 of 1: nicotinate-nucleotide diphosphorylase (carboxylating) (EC 2.4.2.19). Genes: SAMN05444390_103155 (A0A1H6C4W1), SAMN05444390_103360 (A0A1H6CC09), SAMN05444390_11049 (A0A1H6DUF1)
  nicotinate beta-D-ribonucleotide + CO2 + diphosphate = quinolinate + 5-phospho-alpha-D-ribose 1-diphosphate + 2 H(+) [RHEA:12733]

Sub-pathway: deamido-NAD(+) from nicotinate D-ribonucleotide
Step 1 of 1: nicotinate-nucleotide adenylyltransferase (EC 2.7.7.18). Genes: nadD (SAMN05444390_104170, A0A1H6CUB9)
  nicotinate beta-D-ribonucleotide + ATP + H(+) = deamido-NAD(+) + diphosphate [RHEA:22860]

Sub-pathway: NAD(+) from deamido-NAD(+) (L-Gln route)
Step 1 of 1: NAD(+) synthase (glutamine-hydrolyzing) (EC 6.3.5.1). Genes: nadE (SAMN05444390_104188, A0A1H6CUQ6)
  deamido-NAD(+) + L-glutamine + ATP + H2O = L-glutamate + AMP + diphosphate + NAD(+) + H(+) [RHEA:24384]

Not placed at a step:
Other members. Genes: SAMN05444390_1011128 (A0A1H5WPM9)

Pathway: NAD(+) biosynthesis (cofactor biosynthesis) in Marinobacterium lutimaris.
